DTDP-L-rhamnose biosynthesis in Poseidonocella pacifica

Class: Carbohydrate biosynthesis. Proteins placed by automatic annotation (unreviewed entries).

Member: dTDP-4-dehydrorhamnose 3,5-epimerase (EC 5.1.3.13). Genes: SAMN05421688_2484 (A0A1I0XVR4)
  dTDP-4-dehydro-6-deoxy-alpha-D-glucose = dTDP-4-dehydro-beta-L-rhamnose [RHEA:16969]
Member: dTDP-4-dehydrorhamnose reductase (EC 1.1.1.133). Genes: SAMN05421688_2486 (A0A1I0XTL2)
  dTDP-beta-L-rhamnose + NADP(+) = dTDP-4-dehydro-beta-L-rhamnose + NADPH + H(+) [RHEA:21796]
